Metabolic network rhea_PSEPK of Pseudomonas putida (strain ATCC 47054 / DSM 6125 / CFBP 8728 / NCIMB 11950 / KT2440): one group of reactions.

- glutamate 5-kinase: ADP + L-glutamyl 5-phosphate <=> ATP + L-glutamate [generic compartment 1]. Genes: PP_0691
- NAD(+) kinase: ADP + NADP(+) + H(+) <=> NAD(+) + ATP [generic compartment 1]. Genes: PP_2012
- pantothenate kinase: ADP + H(+) + (R)-4'-phosphopantothenate <=> ATP + (R)-pantothenate [generic compartment 1]. Genes: PP_0438
- pyridoxal kinase: ADP + pyridoxal 5'-phosphate + H(+) <=> ATP + pyridoxal [generic compartment 1]. Genes: PP_5357
- shikimate kinase: ADP + 3-phosphoshikimate + H(+) <=> ATP + shikimate [generic compartment 1]. Genes: PP_5079
- L-threonylcarbamoyladenylate synthase: hydrogencarbonate + ATP + L-threonine <=> diphosphate + L-threonylcarbamoyladenylate + H2O [generic compartment 1]. Genes: PP_0070
- N-acetylmuramate 1-kinase: ADP + H(+) + N-acetyl-alpha-D-muramate 1-phosphate <=> N-acetyl-D-muramate + ATP [generic compartment 1]. Genes: PP_0405
- anhydro-N-acetylmuramic acid kinase: N-acetyl-beta-D-muramate 6-phosphate + ADP + H(+) <=> ATP + 1,6-anhydro-N-acetyl-beta-muramate + H2O [generic compartment 1]. Genes: PP_0434
- mannose-1-phosphate guanylyltransferase: GTP + alpha-D-mannose 1-phosphate + H(+) <=> GDP-alpha-D-mannose + diphosphate [generic compartment 1]. Genes: PP_1277
- selenide, water dikinase: selenophosphate + AMP + 2 H(+) + phosphate <=> hydrogenselenide + ATP + H2O [generic compartment 1]. Genes: PP_0823
- D-glycero-beta-D-manno-heptose-7-phosphate kinase: ADP + D-glycero-beta-D-manno-heptose 1,7-bisphosphate + H(+) <=> ATP + D-glycero-beta-D-manno-heptose 7-phosphate [generic compartment 1]. Genes: PP_4934
- 4-(cytidine 5'-diphospho)-2-C-methyl-D-erythritol kinase: ADP + 4-CDP-2-C-methyl-D-erythritol 2-phosphate + H(+) <=> ATP + 4-CDP-2-C-methyl-D-erythritol [generic compartment 1]. Genes: PP_0723
- 2-C-methyl-D-erythritol 4-phosphate cytidylyltransferase: CTP + H(+) + 2-C-methyl-D-erythritol 4-phosphate <=> diphosphate + 4-CDP-2-C-methyl-D-erythritol [generic compartment 1]. Genes: PP_1614
- tRNA nucleotidyltransferase: tRNA(n) + a ribonucleoside 5'-diphosphate <=> tRNA(n+1) + phosphate [generic compartment 1]. Genes: PP_5294
- [protein-PII] uridylyltransferase: [protein-PII]-L-tyrosine + UTP <=> [protein-PII]-uridylyl-L-tyrosine + diphosphate [generic compartment 1]. Genes: PP_1589
- CCA tRNA nucleotidyltransferase: a tRNA precursor + 2 CTP + ATP <=> a tRNA with a 3' CCA end + 3 diphosphate [generic compartment 1]. Genes: PP_0394
- nucleoside-diphosphate kinase: ADP + a ribonucleoside 5'-triphosphate <=> ATP + a ribonucleoside 5'-diphosphate [generic compartment 1]. Genes: PP_0849
- [glutamine synthetase] adenylyltransferase: [glutamine synthetase]-L-tyrosine + ATP <=> [glutamine synthetase]-O(4)-(5'-adenylyl)-L-tyrosine + diphosphate [generic compartment 1]. Genes: PP_0340
- ATP-polyphosphate phosphotransferase: [phosphate](n+1) + ADP <=> [phosphate](n) + ATP [generic compartment 1]. Genes: PP_5217
- DNA-directed RNA polymerase: RNA(n) + a ribonucleoside 5'-triphosphate <=> diphosphate + RNA(n+1) [generic compartment 1]. Genes: PP_0479 or PP_0447 or PP_0448 or PP_5301
- polyribonucleotide nucleotidyltransferase: RNA(n) + a ribonucleoside 5'-diphosphate <=> RNA(n+1) + phosphate [generic compartment 1]. Genes: PP_4708
- DNA-directed DNA polymerase: diphosphate + DNA(n+1) <=> DNA(n) + a 2'-deoxyribonucleoside 5'-triphosphate [generic compartment 1]. Genes: PP_3119 or PP_1203
- 3-deoxy-manno-octulosonate cytidylyltransferase: CTP + 3-deoxy-alpha-D-manno-oct-2-ulosonate <=> diphosphate + CMP-3-deoxy-beta-D-manno-octulosonate [generic compartment 1]. Genes: PP_1902
- [isocitrate dehydrogenase (NADP(+))] kinase: L-seryl-[isocitrate dehydrogenase] + ATP <=> O-phospho-L-seryl-[isocitrate dehydrogenase] + ADP [generic compartment 1]. Genes: PP_4565
- [glutamine synthetase]-adenylyl-L-tyrosine phosphorylase: [glutamine synthetase]-L-tyrosine + ADP <=> [glutamine synthetase]-O(4)-(5'-adenylyl)-L-tyrosine + phosphate [generic compartment 1]. Genes: PP_0340
- nucleoside-diphosphate kinase: ADP + a 2'-deoxyribonucleoside 5'-triphosphate <=> ATP + a 2'-deoxyribonucleoside 5'-diphosphate [generic compartment 1]. Genes: PP_0849
- [pyruvate, water dikinase] kinase: [pyruvate, water dikinase] + ADP <=> [pyruvate, water dikinase]-phosphate + AMP [generic compartment 1]. Genes: PP_2081
- ([Pyruvate, water dikinase] phosphate) phosphotransferase: [pyruvate, water dikinase] + diphosphate <=> [pyruvate, water dikinase]-phosphate + phosphate [generic compartment 1]. Genes: PP_2081
- N-acetyl-alpha-D-muramate 1-phosphate uridylyltransferase: UDP + H(+) + N-acetyl-alpha-D-muramate 1-phosphate <=> UDP-N-acetyl-alpha-D-muramate + phosphate [generic compartment 1]. Genes: PP_0406
- protein adenylyltransferase: L-tyrosyl-[protein] + ATP <=> O-(5'-adenylyl)-L-tyrosyl-[protein] + diphosphate [generic compartment 1]. Genes: PP_5068
- protein adenylyltransferase: L-threonyl-[protein] + ATP <=> 3-O-(5'-adenylyl)-L-threonyl-[protein] + diphosphate [generic compartment 1]. Genes: PP_5068
- protein adenylyltransferase: 3-O-(5'-adenylyl)-L-seryl-[protein] + diphosphate <=> L-seryl-[protein] + ATP [generic compartment 1]. Genes: PP_5068
- guanylate kinase: GMP + ATP <=> GDP + ADP [generic compartment 1]. Genes: PP_5296
- nicotinate-nucleotide adenylyltransferase: deamido-NAD(+) + diphosphate <=> nicotinate beta-D-ribonucleotide + ATP + H(+) [generic compartment 1]. Genes: PP_4810
- sulfate adenylyltransferase: adenosine 5'-phosphosulfate + diphosphate <=> ATP + H(+) + sulfate [generic compartment 1]. Genes: PP_1303
- UMP kinase: UDP + ADP <=> UMP + ATP [generic compartment 1]. Genes: PP_1593
- ribose-phosphate diphosphokinase: alpha-D-ribofuranose 5-phosphate + ATP <=> 5-phospho-alpha-D-ribose 1-diphosphate + AMP + 3 H(+) [generic compartment 1]. Genes: PP_0722
- pantetheine-phosphate adenylyltransferase: 3'-dephospho-CoA + diphosphate <=> ATP + H(+) + (R)-4'-phosphopantetheine [generic compartment 1]. Genes: PP_5123
- (d)CMP kinase: CDP + ADP <=> CMP + ATP [generic compartment 1]. Genes: PP_1771
- dephospho-CoA kinase: 3'-dephospho-CoA + ATP <=> ADP + CoA + H(+) [generic compartment 1]. Genes: PP_0631
- phosphoglycerate kinase: (2R)-3-phospho-glyceroyl phosphate + ADP <=> ATP + (2R)-3-phosphoglycerate [generic compartment 1]. Genes: PP_4963
- glycerol kinase: ADP + sn-glycerol 3-phosphate + H(+) <=> ATP + glycerol [generic compartment 1]. Genes: PP_1075
- UDP-N-acetylglucosamine diphosphorylase: UTP + N-acetyl-alpha-D-glucosamine 1-phosphate + H(+) <=> diphosphate + UDP-N-acetyl-alpha-D-glucosamine [generic compartment 1]. Genes: PP_5411
- phospho-N-acetylmuramoyl-pentapeptide-transferase: UMP + di-trans,octa-cis-undecaprenyl diphospho-N-acetyl-alpha-D-muramoyl-L-alanyl-D-glutamyl-meso-2,6-diaminopimeloyl-D-alanyl-D-alanine <=> di-trans,octa-cis-undecaprenyl phosphate + UDP-N-acetyl-alpha-D-muramoyl-L-alanyl-gamma-D-glutamyl-meso-2,6-diaminopimeloyl-D-alanyl-D-alanine [generic compartment 1]. Genes: PP_1334
- molybdenum cofactor guanylyltransferase: GTP + Mo-molybdopterin + H(+) <=> diphosphate + Mo-molybdopterin guanine dinucleotide [generic compartment 1]. Genes: PP_3457
- adenosylcobinamide-GDP ribazoletransferase: GMP + adenosylcobalamin 5'-phosphate + H(+) <=> alpha-ribazole 5'-phosphate + adenosylcob(III)inamide-GDP [generic compartment 1]. Genes: PP_1681
- adenosylcobinamide-GDP ribazoletransferase: GMP + adenosylcob(III)alamin + H(+) <=> adenosylcob(III)inamide-GDP + alpha-ribazole [generic compartment 1]. Genes: PP_1681
- D-glycero-beta-D-manno-heptose 1-phosphate adenylyltransferase: ADP-D-glycero-beta-D-manno-heptose + diphosphate <=> D-glycero-beta-D-manno-heptose 1-phosphate + ATP + H(+) [generic compartment 1]. Genes: PP_4934
- acetylglutamate kinase: ADP + N-acetyl-L-glutamyl 5-phosphate <=> ATP + N-acetyl-L-glutamate [generic compartment 1]. Genes: PP_5289
- aspartate kinase: ADP + 4-phospho-L-aspartate <=> L-aspartate + ATP [generic compartment 1]. Genes: PP_4473
- tetraacyldisaccharide 4'-kinase: ADP + a lipid IVA <=> a lipid A disaccharide + ATP [generic compartment 1]. Genes: PP_1900
- adenylate kinase: 2 ADP <=> AMP + ATP [generic compartment 1]. Genes: PP_1506
- (d)CMP kinase: ADP + dCDP <=> ATP + dCMP [generic compartment 1]. Genes: PP_1771

Group: Transferases: transferring phosphorus-containing groups (EC 2.7)
